Amino acids and related molecules in Oceanibacterium hippocampi CECT 7691
Subsystem of EMBL GEMs Oceanibacterium hippocampi CECT 7691, a genome-scale metabolic model of Oceanibacterium hippocampi CECT 7691. It holds 9 reactions and 8 genes.
The model file names no subsystems; reactions are grouped by the subsystem or pathway that their identifiers have in BiGG, VMH, KEGG or MetaCyc, so a group may be only a fragment of its pathway.

1. Acetylornithine deacetylase (ACODA_1), EC 3.5.1.14, 3.5.1.16
   N2-Acetyl-L-ornithine + H2O -> Acetate + L Ornithine  (cytosol)
   Genes: WP_085885016.1

2. Ornithine transaminase (ORNTA_1), EC 2.6.1.13
   2-Oxoglutarate + L Ornithine -> L-Glutamate + L-Glutamate 5-semialdehyde  (cytosol)

3. Histidinol phosphate transaminase (HSTPTr), EC 2.6.1.9
   L-Glutamate + 3-(Imidazol-4-yl)-2-oxopropyl phosphate -> 2-Oxoglutarate + H+ + L-Histidinol phosphate  (cytosol)
   Genes: WP_085881734.1 or WP_085882104.1

4. Dihydroxy acid dehydratase  2 3 dihydroxy 3 methylpentanoate (DHAD3)
   (R)-2,3-Dihydroxy-3-methylpentanoate -> H2O + R 2 Oxo 3 methylpentanoate  (cytosol)
   Genes: WP_085884457.1

5. Isoleucine dehydrogenase (ILEDHr), EC 1.4.1.20, 1.4.1.9
   H2O + L-Isoleucine + NAD+ <-> H+ + NADH + Ammonium + R 2 Oxo 3 methylpentanoate  (cytosol)
   Genes: WP_085882959.1

6. Gamma glutamyltransferase (GGTAe2), EC 3.4.19, 3.4.19.13
   Reduced glutathione + H2O <-> Cys-Gly + L-Glutamate  (extracellular space)
   Genes: WP_085883604.1

7. Imidazoleglycerol phosphate dehydratase (IGPDH_1), EC 4.2.1.19
   D-erythro-1-(Imidazol-4-yl)glycerol 3-phosphate + H+ -> H2O + 3-(Imidazol-4-yl)-2-oxopropyl phosphate  (cytosol)
   Genes: WP_085881736.1

8. Imidazolonepropionase (IZPN_1), EC 3.5.2, 3.5.2.7
   H2O + 4-Imidazolone-5-propanoate -> N-Formimidoyl-L-glutamate  (cytosol)
   Genes: WP_085884258.1

9. Methylmalonate semialdehyde dehydrogenase  acylating (MMSDHir)
   CoA + NAD+ + S Methylmalonate semialdehyde -> CO2 + NADH + Propanoyl-CoA  (cytosol)